L-proline degradation into L-glutamate in Thioclava atlantica

Class: Amino-acid degradation. Proteins placed by automatic annotation (unreviewed entries).

Sub-pathway: L-glutamate from L-proline
Step 2 of 2: L-glutamate gamma-semialdehyde dehydrogenase (EC 1.2.1.88); proline dehydrogenase (EC 1.5.5.2). Genes: DW2_12020 (A0A085TV30)
  L-glutamate 5-semialdehyde + NAD(+) + H2O = L-glutamate + NADH + 2 H(+) [RHEA:30235]
  L-proline + a quinone = (S)-1-pyrroline-5-carboxylate + a quinol + H(+) [RHEA:23784]
